Protein translocation > endoplasmic reticulum > co-translational insertion system
Punica granatum, MapMan bin assignment (PLAZA 5.0)

Identifier: 23.3.1
Parent bin: Protein translocation > endoplasmic reticulum
Child terms with annotated genes: Protein translocation > endoplasmic reticulum > co-translational insertion system > SRP (signal recognition particle) complex (7); Protein translocation > endoplasmic reticulum > co-translational insertion system > SRP (signal recognition particle) receptor complex (2); Protein translocation > endoplasmic reticulum > co-translational insertion system > Sec61 subcomplex (5); Protein translocation > endoplasmic reticulum > co-translational insertion system > accessory component Sec62 (1); Protein translocation > endoplasmic reticulum > co-translational insertion system > accessory component Sec63 (1); Protein translocation > endoplasmic reticulum > co-translational insertion system > accessory component TPR7 (1)

Protein translocation > endoplasmic reticulum > co-translational insertion system > SRP (signal recognition particle) complex (7):
- PGR004G0495
- PGR004G2643
- PGR031G3144
- PGR044G0309
- PGR083G0006
- PGR102G0273
- PGR102G1093

Protein translocation > endoplasmic reticulum > co-translational insertion system > SRP (signal recognition particle) receptor complex (2):
PGR102G2877 PGR119G0039

Protein translocation > endoplasmic reticulum > co-translational insertion system > Sec61 subcomplex (5):
PGR044G1342, PGR004G0727, PGR119G2055, PGR083G1518, PGR083G2748

Protein translocation > endoplasmic reticulum > co-translational insertion system > accessory component Sec62 (1):
PGR119G1351

Protein translocation > endoplasmic reticulum > co-translational insertion system > accessory component Sec63 (1):
- PGR042G1381

Protein translocation > endoplasmic reticulum > co-translational insertion system > accessory component TPR7 (1):
- PGR119G1432
